Alanine and aspartate metabolism in Proteus vulgaris NCTC10376
Subsystem of AGORA2 Proteus vulgaris NCTC10376, a genome-scale metabolic model of Proteus vulgaris NCTC10376, version 2.01. It holds 9 reactions and 12 genes.
Reactions are grouped by the subsystem they have in other AGORA2 strains.

reaction | equation | compartment | EC | gene rule | PMID
Alanine Racemase | L-alanine ⇌ D-alanine | cytoplasm | 5.1.1.1 | Proteus_vulgaris_NCTC10376__.RAST.CDS.3856 or Proteus_vulgaris_NCTC10376__.RAST.CDS.3373 or Proteus_vulgaris_NCTC10376__.RAST.CDS.2522 | -
D-alanine--D-alanine ligase (EC 6.3.2.4) | 2 D-alanine + ATP → ADP + D-Alanyl-D-alanine + H+ + phosphate | cytoplasm | 6.3.2.4 | - | -
D-Amino acid dehydrogenase | D-alanine + FAD + H2O → FADH2 + Ammonium + Pyruvate | cytoplasm | 1.4.99.1 | Proteus_vulgaris_NCTC10376__.RAST.CDS.3855 | -
Argininosuccinate Lyase | N(omega)-(L-Arginino)succinate ⇌ L-arginine + Fumarate | cytoplasm | 4.3.2.1 | Proteus_vulgaris_NCTC10376__.RAST.CDS.2004 | -
Argininosuccinate Synthase | L-aspartate + ATP + L-citrulline → AMP + N(omega)-(L-Arginino)succinate + H+ + Diphosphate | cytoplasm | 6.3.4.5 | Proteus_vulgaris_NCTC10376__.RAST.CDS.2005 | -
asparagine synthetase | L-aspartate + ATP + Ammonium → AMP + L-asparagine + H+ + Diphosphate | cytoplasm | 6.3.1.1 | Proteus_vulgaris_NCTC10376__.RAST.CDS.2212 | -
L-Asparagine Amidohydrolase / Cyanoamino Acid Metabolism / Nitrogen Metabolism Ec:3.5.1.1 Ec:3.5.1.38 | L-asparagine + H2O → L-aspartate + Ammonium | cytoplasm | 3.5.1.38 | Proteus_vulgaris_NCTC10376__.RAST.CDS.868 | -
L-aspartase | L-aspartate → Fumarate + Ammonium | cytoplasm | 4.3.1.1 | Proteus_vulgaris_NCTC10376__.RAST.CDS.2699 | -
Aspartate Transaminase | 2-Oxoglutarate + L-aspartate ⇌ L-glutamate + Oxaloacetate | cytoplasm | 2.6.1.1 | Proteus_vulgaris_NCTC10376__.RAST.CDS.846 or Proteus_vulgaris_NCTC10376__.RAST.CDS.4145 or Proteus_vulgaris_NCTC10376__.RAST.CDS.2141 | -